Other glycan degradation - Leptopilina boulardi
KEGG pathway lbd00511
Organism: Leptopilina boulardi (Eukaryotes > Animals > Insects > Hymenoptera)
Derived from the reference map by orthology, which does not show that the pathway is active here.
Only part of this genome's gene assignments is listed here.
Class: Metabolism > Glycan biosynthesis and metabolism

Genes
  alpha-Man-IIb (127290716): alpha-mannosidase [K01191; EC 3.2.1.24]
  beta-Man (127277393): beta-mannosidase [K01192; EC 3.2.1.25]
  127285814: lysosomal acid glucosylceramidase-like isoform X1 [K01201; EC 3.2.1.45]
  127287530: alpha-L-fucosidase-like [K01206; EC 3.2.1.51]
  127282692: N4-(beta-N-acetylglucosaminyl)-L-asparaginase [K01444; EC 3.5.1.26]
  127282986: beta-galactosidase [K12309; EC 3.2.1.23]
  127285171: beta-galactosidase-like isoform X1 [K12309; EC 3.2.1.23]
  127278905: chitooligosaccharidolytic beta-N-acetylglucosaminidase isoform X1 [K12373; EC 3.2.1.52]
  Hexo1 (127289836): chitooligosaccharidolytic beta-N-acetylglucosaminidase [K12373; EC 3.2.1.52]
  127287316: hexosaminidase D-like [K14459; EC 3.2.1.52]
  127289793: hexosaminidase D-like [K14459; EC 3.2.1.52]
  127278721: non-lysosomal glucosylceramidase [K17108; EC 3.2.1.45]
  fdl (127290228): beta-hexosaminidase Fdl [K20730; EC 3.2.1.52]
